One subsystem of 16bestgem Ascophyllum nodosum MALE, a genome-scale metabolic model of Ascophyllum nodosum: 4 reactions and 11 genes.

- acetyl-CoA + H2O + oxaloacetate -> citrate + coenzyme A + H+ in the cytosol. Citrate oxaloacetate-lyase ((pro-3S)-CH2COO- -> acetyl-CoA), encoded by (A_nodosum_M_contig1368_13_1) or (A_nodosum_M_contig828_2_2).
- (S)-malate <-> fumarate + H2O in the cytosol. (S)-Malate hydro-lyase, encoded by (A_nodosum_M_contig304_68_2) or (A_nodosum_M_contig209_44_1) or (A_nodosum_M_contig789_10_2).
- an electron-transfer quinone + succinate <-> an electron-transfer quinol + fumarate in the cytosol. succinate dehydrogenase (ubiquinone), encoded by (A_nodosum_M_contig50_77_2) or (A_nodosum_M_contig512_17_1) or (A_nodosum_M_contig880_10_1) or (A_nodosum_M_contig469_20_1) or (A_nodosum_M_contig886_19_1).
- D-threo-isocitrate + NADP+ <-> 2-oxoglutarate + CO2 + NADPH in the cytosol. IDH (ambiguous), encoded by A_nodosum_M_contig2161_11_1.

Subsystem: TCA cycle VII (acetate-producers)